2725477.13 (emmamglass/ProbioticsAndWomensHealth): Primary bile acid biosynthesis
Organism: Pseudomonas tohonis
5 reactions and 2 genes.
The model file names no subsystems; reactions are grouped by the subsystem or pathway that their identifiers have in BiGG, VMH, KEGG or MetaCyc, so a group may be only a fragment of its pathway.
Identifiers like pcay:FRD00_09620 are KEGG genes, often of other species, which seem to stand in for this genome's matching genes.

- 3alpha,7alpha-Dihydroxy-5beta-cholest-24-enoyl-CoA + H2O ⇌ 3alpha,7alpha,24-Trihydroxy-5beta-cholestanoyl-CoA in the cytosol. 3Alpha,7Alpha,24-Trihydroxy-5Beta-Cholestanoyl-Coa Hydro-Lyase [3Alpha,7Alpha-Dihydroxy-5Beta-Cholest-24-Enoyl-Coa-Forming] (EC 4.2.1.107), encoded by pcay:FRD00_09620.
- (24R,25R)-3alpha,7alpha,12alpha,24-Tetrahydroxy-5beta-cholestan-26- oyl-CoA ⇌ 3alpha,7alpha,12alpha-Trihydroxy-5beta-cholest-24-enoyl-CoA + H2O in the cytosol. (24R,25R)-3alpha,7alpha,12alpha,24-tetrahydroxy-5beta-cholestanoyl-CoA hydro-lyase (EC 4.2.1.107), encoded by pcay:FRD00_09620.
- NAD + (24R,25R)-3alpha,7alpha,12alpha,24-Tetrahydroxy-5beta-cholestan-26- oyl-CoA ⇌ 3alpha,7alpha,12alpha-Trihydroxy-5beta-24-oxocholestanoyl-CoA + NADH + H+ in the cytosol. 3alpha,7alpha,12alpha,24-tetrahydroxy-5beta-cholestanoyl-CoA:NAD+ oxidoreductase (EC 1.1.1.35), encoded by pcay:FRD00_09620.
- (25R)-3alpha,7alpha-Dihydroxy-5beta-cholestanoyl-CoA ⇌ (25S)-3alpha,7alpha-Dihydroxy-5beta-cholestanoyl-CoA in the cytosol. 3alpha,7alpha-dihydroxy-5beta-cholestanoyl-CoA 25-epimerase (EC 5.1.99.4), encoded by pre:PCA10_18100.
- (25R)-3alpha,7alpha,12alpha-Trihydroxy-5beta-cholestan-26-oyl-CoA ⇌ (25S)-3alpha,7alpha,12alpha-Trihydroxy-5beta-cholestan-26-oyl-CoA in the cytosol. 3alpha,7alpha,12alpha-trihydroxy-5beta-cholestan-26-oyl-CoA25-epimerase (EC 5.1.99.4), encoded by pre:PCA10_18100.